External stimuli response > pathogen > defense mechanisms > defensin activities > defensin (PDF3)
Coffea canephora, MapMan bin assignment (PLAZA 5.0)

Identifier: 26.9.3.2.3
Parent bin: External stimuli response > pathogen > defense mechanisms > defensin activities

Genes assigned to this bin (1):
- Cc09_g06200
